Organism: Nitrincola iocasae KXZD1103, genome GCF_008727795.1 (Gammaproteobacteria); 4 of 7 orthologous groups of one pathway present.

- Dcd, dCTP deaminase (COG0717; EC 3.5.4.13): F5I99_RS07130 (WP_151054487.1, 188 aa)
  dCTP + H2O + H(+) = dUTP + NH4(+)
- Dut, dUTP pyrophosphatase (dUTPase) (COG0756; EC 3.6.1.23): F5I99_RS17815 (WP_151058380.1, 151 aa)
  dUTP + H2O = dUMP + diphosphate + H(+)
- ThyA, Thymidylate synthase (COG0207; EC 2.1.1.45): F5I99_RS01090 (WP_151053269.1, 280 aa)
  dUMP + (6R)-5,10-methylene-5,6,7,8-tetrahydrofolate = 7,8-dihydrofolate + dTMP
- Tmk, Thymidylate kinase (COG0125; EC 2.7.4.9): F5I99_RS08720 (WP_151055096.1, 210 aa)
  dTMP + ATP = dTDP + ADP
Not found in this genome: NrdD (COG1328), Dut2 (COG4508), ThyX (COG1351)

Pathway or system: Thymidylate biosynthesis.
